geranylgeranyl diphosphate biosynthesis

Organism: Arabidopsis thaliana Ler
Source: LerCyc enzyme list, placed on PMN pathways by enzyme name (computationally predicted pathway/genome database)

Steps:
1. (2E,6E)-farnesyl diphosphate + 3-methylbut-3-en-1-yl diphosphate => geranylgeranyl diphosphate + diphosphate (EC 2.5.1.29; FARNESYLTRANSTRANSFERASE-RXN)
   enzyme: geranylgeranyl diphosphate synthase, encoded by GENE-AXX17_AT3G21500, GENE-AXX17_AT1G17840, GENE-AXX17_AT2G13960, GENE-AXX17_AT3G15180, GENE-AXX17_AT1G43700, GENE-AXX17_AT3G15170, GENE-AXX17_AT4G41920, GENE-AXX17_AT2G13980, GENE-AXX17_AT2G19430, GENE-AXX17_AT1G73160, GENE-AXX17_AT3G15150, GENE-AXX17_AT3G32390, GENE-AXX17_AT4G43790

Genes (13): GENE-AXX17_AT3G21500, GENE-AXX17_AT1G17840, GENE-AXX17_AT2G13960, GENE-AXX17_AT3G15180, GENE-AXX17_AT1G43700, GENE-AXX17_AT3G15170, GENE-AXX17_AT4G41920, GENE-AXX17_AT2G13980, GENE-AXX17_AT2G19430, GENE-AXX17_AT1G73160, GENE-AXX17_AT3G15150, GENE-AXX17_AT3G32390, GENE-AXX17_AT4G43790

Identifier: PWY-5120
Synonyms: GGPP biosynthesis
Pathway class: Geranylgeranyl Diphosphate Biosynthesis
Part of: superpathway of phylloquinol biosynthesis; superpathway of geranylgeranyldiphosphate biosynthesis I (via mevalonate); superpathway of geranylgeranyl diphosphate biosynthesis II (via MEP)
Linked pathways: (2E,6E)-farnesyl diphosphate -> trans, trans-farnesyl diphosphate biosynthesis
Evidence in the reference record: computational

Summary (from the reference record of this pathway):
General Information: Geranylgeranyl pyrophosphate (GGPP) is a crucial compound involved in the biosynthesis of a variety of terpenoids including chlorophylls, carotenoids, tocopherols, plastoquinones, and the plant hormones gibberellin and abscisic acid [PMID 12427975]. Moreover, GGPP is also used in posttranslational modifications of proteins (geranylgeranylation) which is important for membrane adhesion as well as the function of some proteins [PMID 11500541, 16183844]. In plants, GGPP is synthesized in two compartments at least: the cytosol and plastids. In both these compartments the formation of GGPP from isopentenyl pyrophosphate (IPP) and dimethylallyl pyrophosphate (DMAPP) is achieved through the same sequence of reactions, but the origin of the IPP and DMAPP differs. In the plastid, these compounds come from the methylerythritol phosphate pathway I whereas in the cytosol, they come from the mevalonate pathway I. The metabolic fate of GGPP also differs in the two compartments. Cytosolic GGPP is primarily used for protein geranylgeranylation whereas plastidic GGPP is used as an input into many important metabolic pathways [PMID 12427975].
